Phospholipid metabolism in Acetobacter oryzoeni

Class: Lipid metabolism. Proteins placed by automatic annotation (unreviewed entries).

Member: acyl phosphate:glycerol-3-phosphate acyltransferase (EC 2.3.1.275). Genes: plsY (EOV40_003540, A0A5B9GJD6)
  an acyl phosphate + sn-glycerol 3-phosphate = a 1-acyl-sn-glycero-3-phosphate + phosphate [RHEA:34075]
Member: phosphate acyltransferase (EC 2.3.1.274). Genes: plsX (EOV40_008025, A0A5B9GHB5)
  a fatty acyl-[ACP] + phosphate = an acyl phosphate + holo-[ACP] [RHEA:42292]
